Organism: Macaca fascicularis. Proteins placed by automatic annotation (unreviewed entries).

Sub-pathway: isocitrate from oxaloacetate
Step 1 of 2: citrate synthase (unknown stereospecificity) (EC 2.3.3.16); citrate (Si)-synthase (EC 2.3.3.1). Genes: ENSMFAG00000002143.2 (A0A2K5TY26)
  oxaloacetate + acetyl-CoA + H2O = citrate + CoA + H(+) [RHEA:16845]
Step 2 of 2: aconitate hydratase (EC 4.2.1.3). Genes: I7GGZ9, ENSMFAG00000043571.2 (A0A2K5VHM1)
  citrate = D-threo-isocitrate [RHEA:10336]

Sub-pathway: succinyl-CoA from 2-oxoglutarate (dehydrogenase route)
Step 1 of 1: dihydrolipoyllysine-residue succinyltransferase (EC 2.3.1.61). Genes: ENSMFAG00000030177.2 (G8F4U4)
  N(6)-[(R)-dihydrolipoyl]-L-lysyl-[protein] + succinyl-CoA = N(6)-[(R)-S(8)-succinyldihydrolipoyl]-L-lysyl-[protein] + CoA [RHEA:15213]

Sub-pathway: succinate from succinyl-CoA (ligase route)
Step 1 of 1: succinate--CoA ligase (ADP-forming) (EC 6.2.1.5). Genes: SUCLA2 (A0A2K5VG38)
  succinate + ATP + CoA = succinyl-CoA + ADP + phosphate [RHEA:17661]
Step 1 of 1: succinate--CoA ligase (ADP-forming) (EC 6.2.1.5); succinate--CoA ligase (GDP-forming) (EC 6.2.1.4). Genes: SUCLG1 (G7PML4)
  succinate + ATP + CoA = succinyl-CoA + ADP + phosphate [RHEA:17661]
  GTP + succinate + CoA = succinyl-CoA + GDP + phosphate [RHEA:22120]
Step 1 of 1: succinate--CoA ligase (GDP-forming) (EC 6.2.1.4). Genes: SUCLG2 (A0A2K5WWV2), ENSMFAG00000041500.2 (A0A2K5WWW3)
  GTP + succinate + CoA = succinyl-CoA + GDP + phosphate [RHEA:22120]

Sub-pathway: fumarate from succinate (eukaryal route)
Step 1 of 1: succinate dehydrogenase (EC 1.3.5.1). Genes: SDHA (A0A2K5UFQ7)
  a quinone + succinate = fumarate + a quinol [RHEA:40523]
Step 1 of 1: succinate dehydrogenase (EC 1.3.5.1). Genes: SDHA (A0A2K5UFQ3)
  a quinone + succinate = fumarate + a quinol [RHEA:40523]
  (R)-malate + a quinone = enol-oxaloacetate + a quinol [RHEA:79827]
  (S)-malate + a quinone = enol-oxaloacetate + a quinol [RHEA:79831]
  a ubiquinone + succinate = a ubiquinol + fumarate [RHEA:13713]
Step 1 of 1: succinate dehydrogenase (EC 1.3.5.1). Genes: ENSMFAG00000039070.2 (G7NUQ9), ENSMFAG00000001840.2 (A0A2K5TW26)
  a quinone + succinate = fumarate + a quinol [RHEA:40523]
  (S)-malate + a quinone = enol-oxaloacetate + a quinol [RHEA:79831]
  (R)-malate + a quinone = enol-oxaloacetate + a quinol [RHEA:79827]
Step 1 of 1: succinate dehydrogenase (EC 1.3.5.1). Genes: I7GH33, ENSMFAG00000064340.1 (A0A2K5UFT1)
  (S)-malate + a quinone = enol-oxaloacetate + a quinol [RHEA:79831]
  (R)-malate + a quinone = enol-oxaloacetate + a quinol [RHEA:79827]
  a ubiquinone + succinate = a ubiquinol + fumarate [RHEA:13713]

Sub-pathway: (S)-malate from fumarate
Step 1 of 1: fumarate hydratase (EC 4.2.1.2). Genes: I7GLU3, ENSMFAG00000045537.2 (A0A2K5VUI7)
  (S)-malate = fumarate + H2O [RHEA:12460]

Not placed at a step:
Other members. Genes: I7GNV2, ENSMFAG00000043471.2 (A0A2K5VG40)

Pathway: tricarboxylic acid cycle (carbohydrate metabolism) in Macaca fascicularis.
